2838238.5 (emmamglass/PATHGENN): Metabolism of xenobiotics by cytochrome P450
Organism: Leptospira sp. mild_001
20 reactions and 13 genes.
The model file names no subsystems; reactions are grouped by the subsystem or pathway that their identifiers have in BiGG, VMH, KEGG or MetaCyc, so a group may be only a fragment of its pathway.
The model names genes by KEGG entries, such as lil:LA_2361. These are probably homologs, not this organism's own genes.

- Chloral hydrate + NADH + H+ ⇌ Trichloroethanol + H2O + NAD in the cytosol. Trichloroethanol:NAD+ oxidoreductase (EC 1.1.1.1), encoded by lil:LA_2361 or lil:LA_3354 or lic:LIC_11586 or lic:LIC_11357 or tpe:Tpen_1516 or lil:LA_0325 or bxe:Bxe_C1266.
- 2,3-Epoxyaflatoxin B1 + GSH ⇌ Aflatoxin B1exo-8,9-epoxide-GSH in the cytosol. glutathione-S-transferase (EC 2.5.1.18), encoded by lil:LA_2623 or pmt:PMT_1961 or rsm:CMR15_20106 or rso:RSc0992 or lil:LA_0595 or sjp:SJA_C1-19860.
- 2,2-Dichlorooxirane + GSH ⇌ 2-(S-Glutathionyl)acetyl chloride + H+ + Cl- in the cytosol. 1,1-Dichloroethylene-Epoxide:Glutathione S-(Chloroepoxyethyl)Transferase [2-(S-Glutathionyl)Acetyl-Chloride-Forming] (EC 2.5.1.18), encoded by lil:LA_2623 or pmt:PMT_1961 or rsm:CMR15_20106 or rso:RSc0992 or lil:LA_0595 or sjp:SJA_C1-19860.
- TCE + GSH ⇌ DCVG + H+ + Cl- in the cytosol. Trichloroethene:Glutathione S-(1,2-Dichlorovinyl)Transferase (EC 2.5.1.18), encoded by lil:LA_2623 or pmt:PMT_1961 or rsm:CMR15_20106 or rso:RSc0992 or lil:LA_0595 or sjp:SJA_C1-19860.
- GSH + 2-(S-Glutathionyl)acetyl chloride ⇌ 2-(S-Glutathionyl)acetyl glutathione + H+ + Cl- in the cytosol. 2-(S-Glutathionyl)Acetyl-Chloride:Glutathione 2-(S-Glutathionyl)Acetyltransferase (EC 2.5.1.18), encoded by lil:LA_2623 or pmt:PMT_1961 or rsm:CMR15_20106 or rso:RSc0992 or lil:LA_0595 or sjp:SJA_C1-19860.
- Chloroacetyl chloride + GSH ⇌ S-(2-Chloroacetyl)glutathione + H+ + Cl- in the cytosol. Chloroacetyl-Chloride:Glutathione S-Chloroacetyltransferase (EC 2.5.1.18), encoded by lil:LA_2623 or pmt:PMT_1961 or rsm:CMR15_20106 or rso:RSc0992 or lil:LA_0595 or sjp:SJA_C1-19860.
- 1-Nitronaphthalene-5,6-oxide + GSH ⇌ 1-Nitro-5-hydroxy-6-glutathionyl-5,6-dihydronaphthalene in the cytosol. 1-Nitro-5-Hydroxy-6-Glutathionyl-5,6-Dihydronaphthalene Glutathione-Lyase (Epoxide-Forming) (EC 2.5.1.18), encoded by lil:LA_2623 or pmt:PMT_1961 or rsm:CMR15_20106 or rso:RSc0992 or lil:LA_0595 or sjp:SJA_C1-19860.
- 1-Nitronaphthalene-7,8-oxide + GSH ⇌ 1-Nitro-7-hydroxy-8-glutathionyl-7,8-dihydronaphthalene in the cytosol. 1-Nitro-7-Hydroxy-8-Glutathionyl-7,8-Dihydronaphthalene Glutathione-Lyase (Epoxide-Forming) (EC 2.5.1.18), encoded by lil:LA_2623 or pmt:PMT_1961 or rsm:CMR15_20106 or rso:RSc0992 or lil:LA_0595 or sjp:SJA_C1-19860.
- Bromobenzene-2,3-oxide + GSH ⇌ 2,3-Dihydro-2-S-glutathionyl-3-hydroxy bromobenzene in the cytosol. 2,3-Dihydro-2-S-Glutathionyl-3-Hydroxy Bromobenzene Glutathione-Lyase (Epoxide-Forming) (EC 2.5.1.18), encoded by lil:LA_2623 or pmt:PMT_1961 or rsm:CMR15_20106 or rso:RSc0992 or lil:LA_0595 or sjp:SJA_C1-19860.
- Benzo[a]pyrene-cis-7,8-dihydrodiol + GSH ⇌ 7,8-Dihydro-7-hydroxy-8-S-glutathionyl-benzo[a]pyrene + H2O in the cytosol. 7,8-dihydro-7-hydroxy-8-S-glutathionyl-benzo[a]pyrene hydrolase (EC 2.5.1.18), encoded by lil:LA_2623 or pmt:PMT_1961 or rsm:CMR15_20106 or rso:RSc0992 or lil:LA_0595 or sjp:SJA_C1-19860.
- (1S,2R)-Naphthalene epoxide + GSH ⇌ (1S)-Hydroxy-(2S)-glutathionyl-1,2-dihydronaphthalene in the cytosol. (1S)-Hydroxy-(2S)-Glutathionyl-1,2-Dihydronaphthalene Glutathione-Lyase (Epoxide-Forming) (EC 2.5.1.18), encoded by lil:LA_2623 or pmt:PMT_1961 or rsm:CMR15_20106 or rso:RSc0992 or lil:LA_0595 or sjp:SJA_C1-19860.
- 2,2-Dichloroacetaldehyde + GSH ⇌ S-(2,2-Dichloro-1-hydroxy)ethyl glutathione in the cytosol. S-(2,2-Dichloro-1-Hydroxy)Ethyl-Glutathione 2,2-Dichloroacetaldehyde-Lyase (Glutathione-Forming) (EC 2.5.1.18), encoded by lil:LA_2623 or pmt:PMT_1961 or rsm:CMR15_20106 or rso:RSc0992 or lil:LA_0595 or sjp:SJA_C1-19860.
- Benzo[a]pyrene-4,5-oxide + GSH ⇌ 4,5-Dihydro-4-hydroxy-5-S-glutathionyl-benzo[a]pyrene in the cytosol. 4,5-Dihydro-4-Hydroxy-5-S-Glutathionyl-Benzo[A]Pyrene Glutathione-Lyase (Epoxide-Forming) (EC 2.5.1.18), encoded by lil:LA_2623 or pmt:PMT_1961 or rsm:CMR15_20106 or rso:RSc0992 or lil:LA_0595 or sjp:SJA_C1-19860.
- 2-Bromoacetaldehyde + GSH ⇌ HBr + S-(Formylmethyl)glutathione + H+ in the cytosol. 2-Bromoacetaldehyde:Glutathione S-(Formylmethyl)Transferase (EC 2.5.1.18), encoded by lil:LA_2623 or pmt:PMT_1961 or rsm:CMR15_20106 or rso:RSc0992 or lil:LA_0595 or sjp:SJA_C1-19860.
- 1,2-Dibromoethane + GSH ⇌ Glutathione episulfonium ion + H+ + 2 HBr in the cytosol. 1,2-Dibromoethane:Glutathione Ethylenetransferase (EC 2.5.1.18), encoded by lil:LA_2623 or pmt:PMT_1961 or rsm:CMR15_20106 or rso:RSc0992 or lil:LA_0595 or sjp:SJA_C1-19860.
- GSH + (1S,2R)-Naphthalene epoxide ⇌ (1R)-Glutathionyl-(2R)-hydroxy-1,2-dihydronaphthalene in the cytosol. (1R)-Glutathionyl-(2R)-Hydroxy-1,2-Dihydronaphthalene Glutathione-Lyase (Epoxide-Forming) (EC 2.5.1.18), encoded by lil:LA_2623 or pmt:PMT_1961 or rsm:CMR15_20106 or rso:RSc0992 or lil:LA_0595 or sjp:SJA_C1-19860.
- Bromobenzene-3,4-oxide + GSH ⇌ 3,4-Dihydro-3-hydroxy-4-S-glutathionyl bromobenzene in the cytosol. 3,4-Dihydro-3-Hydroxy-4-S-Glutathionyl Bromobenzene Glutathione-Lyase (Epoxide-Forming) (EC 2.5.1.18), encoded by lil:LA_2623 or pmt:PMT_1961 or rsm:CMR15_20106 or rso:RSc0992 or lil:LA_0595 or sjp:SJA_C1-19860.
- GSH + 1-Nitronaphthalene-5,6-oxide ⇌ 1-Nitro-5-glutathionyl-6-hydroxy-5,6-dihydronaphthalene in the cytosol. 1-Nitro-5-Glutathionyl-6-Hydroxy-5,6-Dihydronaphthalene Glutathione-Lyase (Epoxide-Forming) (EC 2.5.1.18), encoded by lil:LA_2623 or pmt:PMT_1961 or rsm:CMR15_20106 or rso:RSc0992 or lil:LA_0595 or sjp:SJA_C1-19860.
- (1R,2S)-Naphthalene epoxide + GSH ⇌ (1R)-Hydroxy-(2R)-glutathionyl-1,2-dihydronaphthalene in the cytosol. (1R)-Hydroxy-(2R)-Glutathionyl-1,2-Dihydronaphthalene Glutathione-Lyase (Epoxide-Forming) (EC 2.5.1.18), encoded by lil:LA_2623 or pmt:PMT_1961 or rsm:CMR15_20106 or rso:RSc0992 or lil:LA_0595 or sjp:SJA_C1-19860.
- GSH + 1-Nitronaphthalene-7,8-oxide ⇌ 1-Nitro-7-glutathionyl-8-hydroxy-7,8-dihydronaphthalene in the cytosol. 1-Nitro-7-Glutathionyl-8-Hydroxy-7,8-Dihydronaphthalene Glutathione-Lyase (Epoxide-Forming) (EC 2.5.1.18), encoded by lil:LA_2623 or pmt:PMT_1961 or rsm:CMR15_20106 or rso:RSc0992 or lil:LA_0595 or sjp:SJA_C1-19860.